Efferocytosis - Novosphingobium humi
KEGG pathway nhum04148
Organism: Novosphingobium humi (Prokaryotes > Bacteria > Alphaproteobacteria > Novosphingobium)
Projected from a reference pathway through KEGG orthologs, so not all of it need apply to this organism.
Only part of this genome's gene assignments is listed here.
Class: Cellular Processes > Transport and catabolism

Genes:
  petA (PQ457_01050): ubiquinol-cytochrome c reductase iron-sulfur subunit [K00411; EC 7.1.1.8]
  PQ457_08670: type III PLP-dependent enzyme [K01581; EC 4.1.1.17]
